Nucleotide metabolism > purines > extracellular ATP
Trifolium pratense, MapMan bin assignment (PLAZA 5.0)

Identifier: 6.1.6
Parent bin: Nucleotide metabolism > purines
Child terms with annotated genes: Nucleotide metabolism > purines > extracellular ATP > ATP exporter (ANT1) (1); Nucleotide metabolism > purines > extracellular ATP > apyrase (APY) (1); Nucleotide metabolism > purines > extracellular ATP > adenosine proton symporter (ENT3) (9); Nucleotide metabolism > purines > extracellular ATP > nucleoside hydrolase (NSH3) (4); Nucleotide metabolism > purines > extracellular ATP > adenine uptake transporter (AZG) (3)

Nucleotide metabolism > purines > extracellular ATP > ATP exporter (ANT1) (1):
TPR.G20653

Nucleotide metabolism > purines > extracellular ATP > apyrase (APY) (1):
TPR.G39223

Nucleotide metabolism > purines > extracellular ATP > adenosine proton symporter (ENT3) (9):
TPR.G18068 TPR.G21664 TPR.G21674 TPR.G26042 TPR.G26064 TPR.G36590 TPR.G36800 TPR.G36809 TPR.G36835

Nucleotide metabolism > purines > extracellular ATP > nucleoside hydrolase (NSH3) (4):
TPR.G14968, TPR.G14952, TPR.G18031, TPR.G14947

Nucleotide metabolism > purines > extracellular ATP > adenine uptake transporter (AZG) (3):
TPR.G26161, TPR.G16122, TPR.G24217
